One subsystem of AGORA2 Megasphaera elsdenii DSM 20460, a genome-scale metabolic model of Megasphaera elsdenii DSM 20460, version 2.01: 27 reactions and 20 genes.
Reactions are grouped by the subsystem they have in other AGORA2 strains.

1. 4-amino-4-deoxychorismate synthase, EC 2.6.1.85
   chorismate + L-glutamine -> 4-amino-4-deoxychorismate + L-glutamate  (cytoplasm)
   Genes: 907.4.2014_22.peg or 907.4.2015_21.peg
   MetaNetX MNXR30623

2. 4-aminobenzoate synthase, EC 4.1.3.38
   4-amino-4-deoxychorismate -> 4-Aminobenzoate + H+ + Pyruvate  (cytoplasm)
   Genes: 907.4.2013.peg
   MetaNetX MNXR467

3. dihydropteroate synthase, EC 2.5.1.15
   2-Amino-4-hydroxy-6-hydroxymethyl-7,8-dihydropteridine + 4-Aminobenzoate -> Dihydropteroate + H2O  (cytoplasm)
   Genes: g.28311.CDS.56
   MetaNetX MNXR1587

4. dihydrofolate synthase, EC 6.3.2.12
   ATP + Dihydropteroate + L-glutamate -> ADP + 7,8-Dihydrofolate + H+ + phosphate  (cytoplasm)
   Genes: 907.4.1320_11_19.peg
   MetaNetX MNXR32670

5. dihydrofolate reductase, EC 1.5.1.3
   7,8-Dihydrofolate + NADP+ <-> Folate + NADPH  (cytoplasm)
   Genes: g.28311.CDS.1028
   MetaNetX MNXR2269

6. tetrahydrofolate NAD oxidoreductase, EC 1.5.1.3
   2 NAD+ + 5,6,7,8-Tetrahydrofolate <-> Folate + H+ + 2 NADH  (cytoplasm)
   MetaNetX MNXR14706

7. Dihydrofolate Reductase, EC 1.5.1.3
   7,8-Dihydrofolate + H+ + NADPH <-> NADP+ + 5,6,7,8-Tetrahydrofolate  (cytoplasm)
   Genes: 907.4.1757_12.peg
   Rhea 15012; KEGG R00939; MetaNetX MNXR97401

8. TetrahydrofolateL-glutamate gamma-ligase (ADP-forming), EC 6.3.2.17
   ATP + L-glutamate + 5,6,7,8-Tetrahydrofolate -> ADP + H+ + phosphate + Tetrahydrofolyl-[Glu](2)  (cytoplasm)
   Genes: 907.4.1320_11_19.peg
   MetaNetX MNXR82872

9. Formate-Tetrahydrofolate Ligase, EC 6.3.2.17
   ATP + Formate + 5,6,7,8-Tetrahydrofolate -> 10-Formyltetrahydrofolate + ADP + phosphate  (cytoplasm)
   Genes: g.28311.CDS.398
   MetaNetX MNXR2319

10. Folylpolyglutamate Synthetase (10Fthf), EC 6.3.2.17
   10-Formyltetrahydrofolate + ATP + 4 L-glutamate -> 10-formyltetrahydrofolate-[Glu](5) + ADP + 3 H2O + H+ + phosphate  (cytoplasm)
   Genes: g.28311.CDS.1473 and g.28311.CDS.1473
   MetaNetX MNXR81305

11. Methenyltetrahydrofolate Cyclohydrolase, EC 3.5.4.9
   H2O + 5,10-Methenyltetrahydrofolate <-> 10-Formyltetrahydrofolate + H+  (cytoplasm)
   Genes: (g.28311.CDS.939 and g.28311.CDS.939) or g.28311.CDS.398
   Rhea 23703; KEGG R01655; MetaNetX MNXR101748

12. Glycine Cleavage System, EC 2.1.2.10
   Glycine + NAD+ + 5,6,7,8-Tetrahydrofolate -> CO2 + 5,10-Methylenetetrahydrofolate + NADH + Ammonium  (cytoplasm)
   MetaNetX MNXR83036

13. methylenetetrahydrofolate reductase NADPH2, EC 1.5.1.20
   5-Methyltetrahydrofolate + NADP+ <-> 2 H+ + 5,10-Methylenetetrahydrofolate + NADPH  (cytoplasm)
   Genes: g.28311.CDS.915
   MetaNetX MNXR3645

14. Methylenetetrahydrofolate Dehydrogenase (NADP), EC 1.5.1.5
   5,10-Methylenetetrahydrofolate + NADP+ <-> 5,10-Methenyltetrahydrofolate + NADPH  (cytoplasm)
   Genes: g.28311.CDS.939 and g.28311.CDS.939
   Rhea 22815; KEGG R01220; MetaNetX MNXR101749

15. Formiminotetrahydrofolate Cyclodeaminase (Ec 4.3.1.4), EC 3.2.1.18
   5-Formiminotetrahydrofolate + 2 H+ <-> 5,10-Methenyltetrahydrofolate + Ammonium  (cytoplasm)
   Genes: g.28311.CDS.276
   MetaNetX MNXR82885

16. dihydropteroate synthase, EC 2.5.1.15
   2-Amino-4-hydroxy-6-hydroxymethyl-7,8-dihydropteridine diphosphate + 4-Aminobenzoate -> Dihydropteroate + Diphosphate  (cytoplasm)
   Genes: 907.4.678.peg
   MetaNetX MNXR69004

17. alkaline phosphatase (Dihydroneopterin), EC 3.1.3.1
   7,8-dihydroneopterin 3-triphosphate(4-) + 3 H2O -> Dihydroneopterin + 2 H+ + 3 phosphate  (cytoplasm)
   Genes: g.28311.CDS.806
   MetaNetX MNXR603

18. dihydroneopterin aldolase, EC 4.1.2.25
   Dihydroneopterin -> 2-Amino-4-hydroxy-6-hydroxymethyl-7,8-dihydropteridine + glycolaldehyde  (cytoplasm)
   Genes: 907.4.1493_7.peg or 907.4.1502_8.peg
   MetaNetX MNXR1567

19. 2-amino-4-hydroxy-6-hydroxymethyldihydropteridine diphosphokinase, EC 2.7.6.3
   2-Amino-4-hydroxy-6-hydroxymethyl-7,8-dihydropteridine + ATP -> 2-Amino-4-hydroxy-6-hydroxymethyl-7,8-dihydropteridine diphosphate + AMP + H+  (cytoplasm)
   Genes: 907.4.1494.peg
   MetaNetX MNXR55638

20. Meso-diaminopimelate D-dehydrogenase, EC 1.4.1.16
   meso-2,6-Diaminoheptanedioate + H2O + NADP+ <-> H+ + L-2-Amino-6-oxopimelate + NADPH + Ammonium  (cytoplasm)
   Genes: 907.4.1603.peg
   MetaNetX MNXR93769

21. Dihydroneopterin triphosphate pyrophosphatase, EC 3.6.1.-
   7,8-dihydroneopterin 3-triphosphate(4-) + H2O -> Dihydroneopterin monophosphate + H+ + Diphosphate  (cytoplasm)
   MetaNetX MNXR1717

22. Dihydroneopterin monophosphate dephosphorylase, EC 3.6.1.-
   Dihydroneopterin monophosphate + H2O -> Dihydroneopterin + phosphate  (cytoplasm)
   MetaNetX MNXR1716

23. 5-Formethyltetrahydrofolate Cyclo-Ligase, EC 6.3.3.2
   5-formyltetrahydrofolate(2-) + ATP -> ADP + 5,10-Methenyltetrahydrofolate + phosphate  (cytoplasm)
   Genes: g.28311.CDS.1899
   Rhea 10491; KEGG R02301; MetaNetX MNXR99668

24. GTP 7, 8-8, 9-Dihydrolase, EC 3.5.4.16
   GTP + H2O -> Formamidopyrimidine nucleoside triphosphate  (cytoplasm)
   Genes: g.28311.CDS.1685
   MetaNetX MNXR2834

25. Formamidopyrimidine Nucleoside Triphosphate 7, 8-8, 9-Dihydrolase, EC 3.5.4.16
   Formamidopyrimidine nucleoside triphosphate + H2O -> 2,5-Diaminopyrimidine nucleoside triphosphate + Formate + H+  (cytoplasm)
   Genes: g.28311.CDS.1685
   MetaNetX MNXR85297

26. GTP 7, 8-8, 9-Dihydrolase, EC 3.5.4.16
   2,5-Diaminopyrimidine nucleoside triphosphate -> 2,5-Diamino-6-(5-triphosphoryl-3,4-trihydroxy-2-oxopentyl)- amino-4-oxopyrimidine  (cytoplasm)
   Genes: g.28311.CDS.1685
   MetaNetX MNXR74388

27. 2-Amino-4-Hydroxy-6- (Erythro-1, 2, 3-Trihydroxypropyl) Dihydropteridine Triphosphate 7, 8-8, 9-Dihydrolase, EC 3.5.4.16
   7,8-dihydroneopterin 3-triphosphate(4-) + H2O -> 2,5-Diamino-6-(5-triphosphoryl-3,4-trihydroxy-2-oxopentyl)- amino-4-oxopyrimidine  (cytoplasm)
   Genes: g.28311.CDS.1685
   MetaNetX MNXR74304

Genes: 907.4.2013.peg, 907.4.2014_22.peg, 907.4.2015_21.peg, g.28311.CDS.806, 907.4.1603.peg, g.28311.CDS.1028, 907.4.1757_12.peg, 907.4.1320_11_19.peg, 907.4.1493_7.peg, 907.4.1502_8.peg, g.28311.CDS.56, 907.4.678.peg, g.28311.CDS.276, g.28311.CDS.1473, g.28311.CDS.1899, g.28311.CDS.398, 907.4.1494.peg, g.28311.CDS.915, g.28311.CDS.939, g.28311.CDS.1685

Subsystem: Folate metabolism